L-phenylalanine degradation in Penicillium coprophilum

Class: Amino-acid degradation. Proteins placed by automatic annotation (unreviewed entries).

Sub-pathway: acetoacetate and fumarate from L-phenylalanine
Step 6 of 6: fumarylacetoacetase (EC 3.7.1.2). Genes: PENCOP_c001G05889 (A0A1V6V8N3)
  4-fumarylacetoacetate + H2O = acetoacetate + fumarate + H(+) [RHEA:10244]

Not placed at a step:
Other members. Genes: PENCOP_c003G00655 (A0A1V6UXG8), PENCOP_c001G03866 (A0A1V6V6X3), PENCOP_c001G05127 (A0A1V6V8U4)
